Selenocysteinyl-tRNA(Sec) biosynthesis in Eudyptula minor

Class: Aminoacyl-tRNA biosynthesis. Proteins placed by automatic annotation (unreviewed entries).

Sub-pathway: selenocysteinyl-tRNA(Sec) from L-seryl-tRNA(Sec) (archaeal/eukaryal route)
Step 2 of 2: O-phospho-L-seryl-tRNA(Sec):L-selenocysteinyl-tRNA synthase (EC 2.9.1.2). Genes: SEPSECS (FQV19_0013178, A0A8J4IUV6)
  O-phospho-L-seryl-tRNA(Sec) + selenophosphate + H2O = L-selenocysteinyl-tRNA(Sec) + 2 phosphate [RHEA:25041]
